Hexose metabolism in Burkholderia thailandensis E264

Class: Carbohydrate metabolism. Proteins placed by automatic annotation (unreviewed entries).

Member: aldose 1-epimerase (EC 5.1.3.3). Genes: BTH_I2336 (Q2SW42)
  alpha-D-glucose = beta-D-glucose [RHEA:10264]
